Organism: Calamus simplicifolius
Source: MapMan bin assignment (PLAZA 5.0)

Genes assigned to this bin (1):
- CALSI_Maker00043786

MapMan bin: Cell wall organisation > sporopollenin > biosynthesis > fatty acyl-CoA reductase (MS2)
Identifier: 21.8.1.4
Parent bin: Cell wall organisation > sporopollenin > biosynthesis
